MapMan bin: DNA damage response > nonhomologous end-joining (NHEJ) repair > LIG4-XRCC4 ligase complex > DNA ligase component LIG4
Species: Malus domestica
Database: MapMan bin assignment (PLAZA 5.0)
Identifier: 14.4.3.1
Parent bin: DNA damage response > nonhomologous end-joining (NHEJ) repair > LIG4-XRCC4 ligase complex

Genes assigned to this bin (1):
- MD16G1247900
